Organism: Durio zibethinus
Source: MapMan bin assignment (PLAZA 5.0)

Genes assigned to this bin (2):
- Duzib093G0407
- Duzib128G1280

MapMan bin: Multi-process regulation > phosphatidylinositol and inositol phosphate system > degradation > 5-phosphatase activities > type-II inositol-polyphosphate 5-phosphatase
Identifier: 27.5.2.4.2
Parent bin: Multi-process regulation > phosphatidylinositol and inositol phosphate system > degradation > 5-phosphatase activities
